A KEGG organism pathway
Organism: Sanguibacter sp. HDW7 (Prokaryotes > Bacteria > Actinomycetota > Sanguibacter)
Projected from a reference pathway through KEGG orthologs, so not all of it need apply to this organism.

## Reactions
* Succinate + Quinone => Fumarate + Hydroquinone. Quinone + Succinate <=> Hydroquinone + Fumarate (R02164, EC 1.3.5.1). Catalysed by succinate dehydrogenase flavoprotein subunit: G7063_04230, G7063_15050; succinate dehydrogenase iron-sulfur subunit: G7063_04225, G7063_15055; succinate dehydrogenase cytochrome b subunit: sdhC (G7063_04240), G7063_15045; succinate dehydrogenase membrane anchor subunit: G7063_04235.
* Ubiquinone + NADH + H+ => Ubiquinol + NAD+. Ubiquinone + NADH + H+ + 4 H+ <=> Ubiquinol + NAD+ + 4 H+ (R11945, EC 7.1.1.2). Catalysed by NADH-quinone oxidoreductase subunit A: G7063_02435; NADH-quinone oxidoreductase subunit B: G7063_02440; NADH-quinone oxidoreductase subunit C: G7063_02445; NADH-quinone oxidoreductase subunit D: G7063_02450; NADH-quinone oxidoreductase subunit E: nuoE (G7063_02455); NADH-quinone oxidoreductase subunit F: nuoF (G7063_02460); NADH-quinone oxidoreductase subunit G: G7063_02465; NADH-quinone oxidoreductase subunit H: nuoH (G7063_02470); NADH-quinone oxidoreductase subunit I: nuoI (G7063_02475); NADH-quinone oxidoreductase subunit J: G7063_02480; NADH-quinone oxidoreductase subunit K: nuoK (G7063_02485); NADH-quinone oxidoreductase subunit L: nuoL (G7063_02490); NADH-quinone oxidoreductase subunit M: G7063_02495; NADH-quinone oxidoreductase subunit N: nuoN (G7063_02500).

## Other genes on the map
* G7063_10015: NAD(P)/FAD-dependent oxidoreductase [K03885; EC 1.6.5.9]
* G7063_11565: NAD(P)/FAD-dependent oxidoreductase [K03885; EC 1.6.5.9]
* G7063_08775: Rieske (2Fe-2S) protein [K03890; EC 7.1.1.8]
* G7063_08780: cytochrome bc complex cytochrome b subunit [K03891; EC 7.1.1.8]
* G7063_08770: c-type cytochrome [K03889; EC 7.1.1.8]
* G7063_07450: protoheme IX farnesyltransferase [K02257; EC 2.5.1.141]
* G7063_08795: cytochrome c oxidase subunit 4 [K27109; EC 7.1.1.9]
* G7063_08765: heme-copper oxidase subunit III [K02276; EC 7.1.1.9]
* coxB (G7063_08805): cytochrome c oxidase subunit II [K02275; EC 7.1.1.9]
* G7063_06865: heme A synthase [K02259; EC 1.17.99.9]
* G7063_09795: cytochrome ubiquinol oxidase subunit I [K00425; EC 7.1.1.7]
* cydB (G7063_09800): cytochrome d ubiquinol oxidase subunit II [K00426; EC 7.1.1.7]
* G7063_10470: F0F1 ATP synthase subunit alpha [K02111; EC 7.1.2.2, 7.2.2.1]
* atpD (G7063_10460): F0F1 ATP synthase subunit beta [K02112; EC 7.1.2.2, 7.2.2.1]
* G7063_10465: F0F1 ATP synthase subunit gamma [K02115]
* G7063_10475: F0F1 ATP synthase subunit delta [K02113]
* G7063_10455: F0F1 ATP synthase subunit epsilon [K02114]
* atpB (G7063_10490): F0F1 ATP synthase subunit A [K02108]
* G7063_10480: F0F1 ATP synthase subunit B [K02109]
* atpE (G7063_10485): ATP synthase F0 subunit C [K02110]
* G7063_12835: inorganic diphosphatase [K01507; EC 3.6.1.1]
* G7063_13230: RNA degradosome polyphosphate kinase [K00937; EC 2.7.4.1]

The pathway described above: Oxidative phosphorylation - Sanguibacter sp. HDW7
KEGG pathway sanw00190
Class: Metabolism > Energy metabolism

## Modules complete in this genome
* NADH:quinone oxidoreductase, prokaryotes (M00144)
* Succinate dehydrogenase, prokaryotes (M00149)
* Cytochrome bc1 complex respiratory unit (M00151)
* F-type ATPase, prokaryotes and chloroplasts (M00157)
